AGORA2 Rubrobacter aplysinae RV113: Transport, extracellular
Organism: Rubrobacter aplysinae RV113
130 reactions and 80 genes.

- 1,2-Diacyl-sn-glycerol (dioctadecanoyl, n-C18:0) [extracellular space] -> 1,2-Diacyl-sn-glycerol (dioctadecanoyl, n-C18:0) [cytosol]. 1,2 diacylglycerol transport (extracellular to cytoplasm, n-C18:0), no gene assigned.
- (4-hydroxyphenyl)acetaldehyde [extracellular space] + H+ [extracellular space] <-> (4-hydroxyphenyl)acetaldehyde [cytosol] + H+ [cytosol]. (4-hydroxyphenyl)acetaldehyde transport in via proton symport reversible, no gene assigned.
- Acetoacetate [extracellular space] + H+ [extracellular space] <-> Acetoacetate [cytosol] + H+ [cytosol]. Acetoacetate Transport via Proton Symport, encoded by ABD53_RS12795.
- N-acetyl-D-glucosamine [extracellular space] + Phosphoenolpyruvate [cytosol] -> N-acetyl-D-glucosamine 6-phosphate(2-) [cytosol] + Pyruvate [cytosol]. N-Acetyl-D-glucosamine transport via PEP:Pyr PTS (EC 2.7.1.69), encoded by ABD53_RS03445 and unknown gene and ABD53_RS06780 and ABD53_RS03445.
- H+ [extracellular space] + Pyruvate [extracellular space] <-> H+ [cytosol] + Pyruvate [cytosol]. Transport of Pyruvate Reversible via Proton Symport, no gene assigned.
- Acetate [extracellular space] <-> Acetate [cytosol]. acetate transporter, no gene assigned.
- Adenosine [extracellular space] + H+ [extracellular space] <-> Adenosine [cytosol] + H+ [cytosol]. Adenosine Transport Cnt3, encoded by ABD53_RS04345.
- Adenosylcobalamin [extracellular space] + ATP [cytosol] + H2O [cytosol] -> Adenosylcobalamin [cytosol] + ADP [cytosol] + H+ [cytosol] + phosphate [cytosol]. Adenosylcobalamin transport via ABC system, encoded by ABD53_RS10190 and unknown genes.
- 2-Oxoglutarate [extracellular space] + H+ [extracellular space] <-> 2-Oxoglutarate [cytosol] + H+ [cytosol]. 2-oxoglutarate reversible transport via symport, no gene assigned.
- L-alanyl-L-aspartate [extracellular space] + ATP [cytosol] + H2O [cytosol] -> ADP [cytosol] + L-alanyl-L-aspartate [cytosol] + H+ [cytosol] + phosphate [cytosol]. L-alanyl-L-aspartate transport via ABC system, encoded by ABD53_RS04570 or ABD53_RS04580 or ABD53_RS04575 or ABD53_RS15240 or (ABD53_RS04590 or ABD53_RS04600).
- L-alanyl-L-glutamine [extracellular space] + ATP [cytosol] + H2O [cytosol] -> ADP [cytosol] + L-alanyl-L-glutamine [cytosol] + H+ [cytosol] + phosphate [cytosol]. L-alanyl-L-glutamine transport via ABC system, encoded by ABD53_RS04570 or ABD53_RS04580 or ABD53_RS04575 or ABD53_RS15240 or (ABD53_RS04600 or ABD53_RS04590).
- L-alanyl-L-glutamate [extracellular space] + ATP [cytosol] + H2O [cytosol] -> ADP [cytosol] + L-alanyl-L-glutamate [cytosol] + H+ [cytosol] + phosphate [cytosol]. L-alanyl-L-glutamate transport via ABC system, encoded by ABD53_RS04570 or ABD53_RS04580 or ABD53_RS04575 or ABD53_RS15240 or (ABD53_RS04590 or ABD53_RS04600).
- L-alanylglycine [extracellular space] + ATP [cytosol] + H2O [cytosol] -> ADP [cytosol] + L-alanylglycine [cytosol] + H+ [cytosol] + phosphate [cytosol]. L-alanylglycine transport via ABC system, encoded by ABD53_RS04570 or ABD53_RS04580 or ABD53_RS04575 or ABD53_RS15240 or (ABD53_RS04590 or ABD53_RS04600).
- L-alanyl-L-histidine [extracellular space] + ATP [cytosol] + H2O [cytosol] -> ADP [cytosol] + L-alanyl-L-histidine [cytosol] + H+ [cytosol] + phosphate [cytosol]. L-alanyl-L-histidine transport via ABC system, encoded by ABD53_RS04570 or ABD53_RS04580 or ABD53_RS04575 or ABD53_RS15240 or (ABD53_RS04600 or ABD53_RS04590).
- L-alanyl-L-leucine [extracellular space] + ATP [cytosol] + H2O [cytosol] -> ADP [cytosol] + L-alanyl-L-leucine [cytosol] + H+ [cytosol] + phosphate [cytosol]. L-alanyl-L-leucine transport via ABC system, encoded by ABD53_RS04570 or ABD53_RS04580 or ABD53_RS04575 or ABD53_RS15240 or (ABD53_RS04600 or ABD53_RS04590).
- L-alanyl-L-threonine [extracellular space] + ATP [cytosol] + H2O [cytosol] -> ADP [cytosol] + L-alanyl-L-threonine [cytosol] + H+ [cytosol] + phosphate [cytosol]. L-alanyl-L-threonine transport via ABC system, encoded by ABD53_RS04570 or ABD53_RS04580 or ABD53_RS04575 or ABD53_RS15240 or (ABD53_RS04590 or ABD53_RS04600).
- Allantoin [extracellular space] + H+ [extracellular space] <-> Allantoin [cytosol] + H+ [cytosol]. Allatoin transport in via proton symport, encoded by ABD53_RS08565.
- Arbutin [extracellular space] + Phosphoenolpyruvate [cytosol] -> Arbutin 6-phosphate [cytosol] + Pyruvate [cytosol]. arbutin transport via PEP:Pyr PTS, encoded by ABD53_RS06780 and unknown genes.
- Arsenobetaine [extracellular space] + H+ [extracellular space] <-> Arsenobetaine [cytosol] + H+ [cytosol]. arsenobetaine transport in via proton symport, encoded by ABD53_RS12655.
- L-aspartate [extracellular space] + H+ [extracellular space] <-> L-aspartate [cytosol] + H+ [cytosol]. L-aspartate reversible transport via proton symport, no gene assigned.
- ATP [cytosol] + Biotin [extracellular space] + H2O [cytosol] -> ADP [cytosol] + Biotin [cytosol] + H+ [cytosol] + phosphate [cytosol]. Biotin transport via ABC system, encoded by ABD53_RS12960.
- Butyrate [extracellular space] + H+ [extracellular space] <-> Butyrate [cytosol] + H+ [cytosol]. Butyrate Transport via Proton Symport, Reversible, encoded by ABD53_RS12795.
- Benzamide [extracellular space] + H+ [extracellular space] <-> Benzamide [cytosol] + H+ [cytosol]. Benzamide transport via proton symport, no gene assigned.
- benzoate [cytosol] -> benzoate [extracellular space]. beta-glucuronidase reaction product export Benzoate, no gene assigned.
- calcium(2+) [extracellular space] + H+ [cytosol] -> calcium(2+) [cytosol] + H+ [extracellular space]. Calcium transport via proton antiport, irreversible, no gene assigned.
- ATP [cytosol] + Cob(I)alamin [extracellular space] + H2O [cytosol] -> ADP [cytosol] + Cob(I)alamin [cytosol] + H+ [cytosol] + phosphate [cytosol]. Cob(1)alamin transport via ABC system (EC 3.6.3.33), encoded by ABD53_RS10190 and unknown genes.
- ATP [cytosol] + Cob(II)alamin [extracellular space] + H2O [cytosol] -> ADP [cytosol] + Cob(II)alamin [cytosol] + H+ [cytosol] + phosphate [cytosol]. Cob(II)alamin transport via ABC system, encoded by unknown gene and ABD53_RS10190 and unknown gene.
- ATP [cytosol] + Cadmium [cytosol] + H2O [cytosol] -> ADP [cytosol] + Cadmium [extracellular space] + H+ [cytosol] + phosphate [cytosol]. cadmium transport out via ABC system (EC 3.6.3.3, 3.6.3.46), encoded by ABD53_RS08745 or ABD53_RS08735 or ABD53_RS10200 or ABD53_RS00145 or ABD53_RS08700.
- Cadmium [cytosol] + H+ [extracellular space] + potassium [extracellular space] <-> Cadmium [extracellular space] + H+ [cytosol] + potassium [cytosol]. cadmium transport out via antiport, reversible, encoded by ABD53_RS11325 or ABD53_RS08695.
- potassium [extracellular space] <-> potassium [cytosol]. potassium transport via uniport reversible (facilitated diffusion), no gene assigned.
- H+ [extracellular space] + potassium [cytosol] -> H+ [cytosol] + potassium [extracellular space]. potassium proton antiporter irreversible, encoded by ABD53_RS09645 or ABD53_RS09640.
- H+ [extracellular space] + potassium [extracellular space] + Zinc [cytosol] <-> H+ [cytosol] + potassium [cytosol] + Zinc [extracellular space]. Zinc transport out via antiport, encoded by ABD53_RS11325 or ABD53_RS08695.
- ATP [cytosol] + H2O [cytosol] + Zinc [extracellular space] -> ADP [cytosol] + H+ [cytosol] + phosphate [cytosol] + Zinc [cytosol]. zinc transport via ABC system (EC 3.6.3.5), encoded by unknown gene and ABD53_RS10040 and unknown gene.
- ATP [cytosol] + L-cysteinylglycine [extracellular space] + H2O [cytosol] -> ADP [cytosol] + L-cysteinylglycine [cytosol] + H+ [cytosol] + phosphate [cytosol]. L-cysteinylglycine transport via ABC system, encoded by ABD53_RS04570 or ABD53_RS04580 or ABD53_RS04575 or ABD53_RS15240 or (ABD53_RS04600 or ABD53_RS04590).
- Choline [extracellular space] + H+ [extracellular space] <-> Choline [cytosol] + H+ [cytosol]. choline transport via proton symport, reversible, encoded by ABD53_RS08355 or ABD53_RS04275 or ABD53_RS06750 or ABD53_RS13685 or ABD53_RS11575 or ABD53_RS10360.
- CO2 [extracellular space] <-> CO2 [cytosol]. CO2 Transporter via Diffusion, no gene assigned.
- Co2+ [cytosol] <-> Co2+ [extracellular space]. cobalt transport in/out via permease (no H+), no gene assigned.
- cytosine [extracellular space] + H+ [extracellular space] <-> cytosine [cytosol] + H+ [cytosol]. cytosine transport inout via proton symporter, encoded by (unknown gene and ABD53_RS11900) or ABD53_RS08565.
- Cytidine [extracellular space] + H+ [extracellular space] <-> Cytidine [cytosol] + H+ [cytosol]. Cytidine Transport in via Proton Symport, Reversible, encoded by ABD53_RS04345.
- 2-deoxyadenosine [extracellular space] + H+ [extracellular space] <-> 2-deoxyadenosine [cytosol] + H+ [cytosol]. deoxyadenosine transport in via proton symport reversible, encoded by ABD53_RS04345 and unknown gene.
- meso-2,6-Diaminoheptanedioate [extracellular space] + ATP [cytosol] + H2O [cytosol] -> meso-2,6-Diaminoheptanedioate [cytosol] + ADP [cytosol] + H+ [cytosol] + phosphate [cytosol]. M-diaminopimelic acid ABC transport, no gene assigned.
- Deoxycytidine [extracellular space] + H+ [extracellular space] <-> Deoxycytidine [cytosol] + H+ [cytosol]. deoxycytidine transport in via proton symport reversible, encoded by ABD53_RS04345.
- Deoxyguanosine [extracellular space] + H+ [extracellular space] -> Deoxyguanosine [cytosol] + H+ [cytosol]. deoxyguanosine transport in via proton symport, encoded by ABD53_RS04345.
- Deoxyinosine [extracellular space] + H+ [extracellular space] -> Deoxyinosine [cytosol] + H+ [cytosol]. deoxyinosine transport in via proton symport, encoded by ABD53_RS04345.
- ATP [cytosol] + 2-deoxy-D-ribose [extracellular space] + H2O [cytosol] -> ADP [cytosol] + 2-deoxy-D-ribose [cytosol] + H+ [cytosol] + phosphate [cytosol]. Deoxyribose transport via ABC system, encoded by ABD53_RS02480 and unknown gene and (ABD53_RS02450 or ABD53_RS02495) and ABD53_RS02490.
- Deoxyuridine [extracellular space] + H+ [extracellular space] -> Deoxyuridine [cytosol] + H+ [cytosol]. deoxyuridine transport in via proton symport, encoded by ABD53_RS04345.
- Ethanolamine [extracellular space] + H+ [extracellular space] -> Ethanolamine [cytosol] + H+ [cytosol]. Ethanolamine transport in via proton symport, encoded by ABD53_RS13095.
- ATP [cytosol] + Fe2+ [extracellular space] + H2O [cytosol] -> ADP [cytosol] + Fe2+ [cytosol] + H+ [cytosol] + phosphate [cytosol]. iron (II) transport via ABC system, no gene assigned.
- ATP [cytosol] + Fe3+ [extracellular space] + H2O [cytosol] -> ADP [cytosol] + Fe3+ [cytosol] + H+ [cytosol] + phosphate [cytosol]. iron (III) transport via ABC system (EC 3.6.3.30), no gene assigned.
- ATP [cytosol] + 2 Citrate [extracellular space] + Fe3+ [extracellular space] + H2O [cytosol] -> ADP [cytosol] + 2 Citrate [cytosol] + Fe3+ [cytosol] + H+ [cytosol] + phosphate [cytosol]. iron (III) dicitrate transport via ABC system, encoded by ABD53_RS05260 or ABD53_RS05255.
- Formate [extracellular space] + H+ [extracellular space] <-> Formate [cytosol] + H+ [cytosol]. formate transport in via proton symport, encoded by ABD53_RS13185.
- D-Fructose [extracellular space] + Phosphoenolpyruvate [cytosol] -> D-Fructose 1-phosphate [cytosol] + Pyruvate [cytosol]. D-fructose transport via PEP:Pyr PTS, encoded by unknown genes and ABD53_RS06780 and unknown genes.
- Fumarate [extracellular space] + H+ [extracellular space] <-> Fumarate [cytosol] + H+ [cytosol]. fumarate reversible transport via symport, no gene assigned.
- galactitol [extracellular space] + Phosphoenolpyruvate [cytosol] -> Galactitol 1-phosphate [cytosol] + Pyruvate [cytosol]. Galactitol transport via PEP:Pyr PTS, encoded by ABD53_RS06780 and unknown genes.
- D-Glucosamine [extracellular space] + Phosphoenolpyruvate [cytosol] -> D-Glucosamine 6-phosphate [cytosol] + Pyruvate [cytosol]. D-glucosamine transport via PEP:Pyr PTS, encoded by ABD53_RS06780 and unknown gene.
- glycolaldehyde [extracellular space] <-> glycolaldehyde [cytosol]. Glycoaldehydye reversible transport, no gene assigned.
- D-gluconate [extracellular space] + H+ [extracellular space] <-> D-gluconate [cytosol] + H+ [cytosol]. D-gluconate transport via proton symport, reversible, no gene assigned.
- D-glucose [extracellular space] + Phosphoenolpyruvate [cytosol] -> D-Glucose 6-phosphate [cytosol] + Pyruvate [cytosol]. D-glucose transport via PEP:Pyr PTS, encoded by unknown genes and ABD53_RS06780 and unknown genes.
- ATP [cytosol] + L-glutamine [extracellular space] + H2O [cytosol] -> ADP [cytosol] + L-glutamine [cytosol] + H+ [cytosol] + phosphate [cytosol]. L-glutamine transport via ABC system (EC 3.6.3.21), encoded by unknown gene and ABD53_RS15330 and unknown gene.
- ATP [cytosol] + Glycyl-L-asparagine [extracellular space] + H2O [cytosol] -> ADP [cytosol] + Glycyl-L-asparagine [cytosol] + H+ [cytosol] + phosphate [cytosol]. Glycyl-L-asparagine transport via ABC system, encoded by ABD53_RS04570 or ABD53_RS04580 or ABD53_RS04575 or ABD53_RS15240 or (ABD53_RS04590 or ABD53_RS04600).
- ATP [cytosol] + Glycyl-L-aspartate [extracellular space] + H2O [cytosol] -> ADP [cytosol] + Glycyl-L-aspartate [cytosol] + H+ [cytosol] + phosphate [cytosol]. Glycyl-L-aspartate transport via ABC system, encoded by ABD53_RS04570 or ABD53_RS04580 or ABD53_RS04575 or ABD53_RS15240 or (ABD53_RS04590 or ABD53_RS04600).
- ATP [cytosol] + glycine betaine [extracellular space] + H2O [cytosol] -> ADP [cytosol] + glycine betaine [cytosol] + H+ [cytosol] + phosphate [cytosol]. Glycine betaine transport via ABC system, encoded by ABD53_RS04245 or ABD53_RS12920.
- glycine betaine [extracellular space] + H+ [extracellular space] <-> glycine betaine [cytosol] + H+ [cytosol]. Glycine betaine transport via proton symport, reversible, encoded by ABD53_RS12655.
- ATP [cytosol] + Gly-Cys [extracellular space] + H2O [cytosol] -> ADP [cytosol] + Gly-Cys [cytosol] + H+ [cytosol] + phosphate [cytosol]. Gly-Cys ABC transporter, encoded by ABD53_RS04570 or ABD53_RS04580 or ABD53_RS04575 or ABD53_RS15240 or (ABD53_RS04590 or ABD53_RS04600).
- Glycerol [cytosol] <-> Glycerol [extracellular space]. Glycerol Transport via Channel, encoded by ABD53_RS14715.
- ATP [cytosol] + Glycyl-L-glutamine [extracellular space] + H2O [cytosol] -> ADP [cytosol] + Glycyl-L-glutamine [cytosol] + H+ [cytosol] + phosphate [cytosol]. Glycyl-L-glutamine transport via ABC system, encoded by ABD53_RS04570 or ABD53_RS04580 or ABD53_RS04575 or ABD53_RS15240 or (ABD53_RS04600 or ABD53_RS04590).
- ATP [cytosol] + Glycyl-L-glutamate [extracellular space] + H2O [cytosol] -> ADP [cytosol] + Glycyl-L-glutamate [cytosol] + H+ [cytosol] + phosphate [cytosol]. Glycyl-L-glutamate transport via ABC system, encoded by ABD53_RS04570 or ABD53_RS04580 or ABD53_RS04575 or ABD53_RS15240 or (ABD53_RS04590 or ABD53_RS04600).
- Glycylleucine [extracellular space] + H+ [extracellular space] -> Glycylleucine [cytosol] + H+ [cytosol]. Transport of Glycylleucine by the Apical Pept1 Amino Acid Transporters, encoded by ABD53_RS04570 or ABD53_RS04580 or ABD53_RS04575 or ABD53_RS15240 or (ABD53_RS04590 or ABD53_RS04600).
- ATP [cytosol] + Glycyl-L-methionine [extracellular space] + H2O [cytosol] -> ADP [cytosol] + Glycyl-L-methionine [cytosol] + H+ [cytosol] + phosphate [cytosol]. Glycyl-L-methionine transport via ABC system, encoded by ABD53_RS04570 or ABD53_RS04580 or ABD53_RS04575 or ABD53_RS15240 or (ABD53_RS04590 or ABD53_RS04600).
- ATP [cytosol] + Glycylphenylalanine [extracellular space] + H2O [cytosol] -> ADP [cytosol] + Glycylphenylalanine [cytosol] + H+ [cytosol] + phosphate [cytosol]. Glycyl-L-phenylalanine transport via ABC system, encoded by ABD53_RS04570 or ABD53_RS04580 or ABD53_RS04575 or ABD53_RS15240 or (ABD53_RS04590 or ABD53_RS04600).
- ATP [cytosol] + Glycylproline [extracellular space] + H2O [cytosol] -> ADP [cytosol] + Glycylproline [cytosol] + H+ [cytosol] + phosphate [cytosol]. Glycyl-L-proline transport via ABC system, encoded by ABD53_RS04570 or ABD53_RS04580 or ABD53_RS04575 or ABD53_RS15240 or (ABD53_RS04590 or ABD53_RS04600).
- ATP [cytosol] + Glycyl-L-tyrosine [extracellular space] + H2O [cytosol] -> ADP [cytosol] + Glycyl-L-tyrosine [cytosol] + H+ [cytosol] + phosphate [cytosol]. Glycyl-L-tyrosine transport via ABC system, encoded by ABD53_RS04570 or ABD53_RS04580 or ABD53_RS04575 or ABD53_RS15240 or (ABD53_RS04590 or ABD53_RS04600).
- H2O [extracellular space] <-> H2O [cytosol]. H2O Transport via Diffusion, no gene assigned.
- ATP [cytosol] + H2O [cytosol] + Protoheme [extracellular space] -> ADP [cytosol] + H+ [cytosol] + Protoheme [cytosol] + phosphate [cytosol]. Heme transport via ABC system (EC 3.6.3.41), no gene assigned.
- ATP [cytosol] + H2O [cytosol] + Hg2+ [cytosol] -> ADP [cytosol] + H+ [cytosol] + Hg2+ [extracellular space] + phosphate [cytosol]. Mercury (Hg+2) ABC transporter, encoded by ABD53_RS08745 or ABD53_RS10200 or ABD53_RS08735 or ABD53_RS00145 or ABD53_RS08700.
- ATP [cytosol] + H2O [cytosol] + L-isoleucine [extracellular space] -> ADP [cytosol] + H+ [cytosol] + L-isoleucine [cytosol] + phosphate [cytosol]. L-isoleucine transport via ABC system, encoded by (ABD53_RS12475 or ABD53_RS08475) or ABD53_RS12455 or (ABD53_RS08485 or ABD53_RS12465) or (ABD53_RS08480 or ABD53_RS12470) or (ABD53_RS12460 or ABD53_RS08490).
- H+ + Indolepyruvate <-> CO2 + indol-3-ylacetaldehyde in the cytosol. Indole-3-pyruvate decarboxylase (EC 4.1.1.43, 4.1.1.74), encoded by ABD53_RS10220.
- H+ [extracellular space] + Inosine [extracellular space] <-> H+ [cytosol] + Inosine [cytosol]. Inosine Transport in via Proton Symport, Reversible, encoded by ABD53_RS04345.
- ATP [cytosol] + H2O [cytosol] + L-leucine [extracellular space] -> ADP [cytosol] + H+ [cytosol] + L-leucine [cytosol] + phosphate [cytosol]. L-leucine transport via ABC system, encoded by (ABD53_RS08475 or ABD53_RS12475) or ABD53_RS12455 or (ABD53_RS12465 or ABD53_RS08485) or (ABD53_RS08480 or ABD53_RS12470) or (ABD53_RS12460 or ABD53_RS08490).
- H+ [extracellular space] + L-lactate [extracellular space] <-> H+ [cytosol] + L-lactate [cytosol]. L-Lactate Reversible Transport via Proton Symport, encoded by ABD53_RS09665 or ABD53_RS00120.
- ATP [cytosol] + H2O [cytosol] + Maltohexaose [extracellular space] -> ADP [cytosol] + H+ [cytosol] + Maltohexaose [cytosol] + phosphate [cytosol]. maltohexaose transport via ABC system, encoded by ABD53_RS01575 or ABD53_RS13615.
- ATP [cytosol] + H2O [cytosol] + maltotriose [extracellular space] -> ADP [cytosol] + H+ [cytosol] + maltotriose [cytosol] + phosphate [cytosol]. Maltotriose transport via ABC system (EC 3.6.3), encoded by unknown genes and (ABD53_RS01575 or ABD53_RS13615).
- ATP [cytosol] + H2O [cytosol] + Maltose [extracellular space] -> ADP [cytosol] + H+ [cytosol] + Maltose [cytosol] + phosphate [cytosol]. maltose transport via ABC system (EC 3.6.3.19), encoded by ABD53_RS13615 or ABD53_RS01575.
- Maltose [extracellular space] + Phosphoenolpyruvate [cytosol] -> Maltose 6-phosphate [cytosol] + Pyruvate [cytosol]. maltose transport via PEP:Pyr PTS, encoded by ABD53_RS06780 and unknown genes.
- H+ [extracellular space] + L-malate [extracellular space] <-> H+ [cytosol] + L-malate [cytosol]. L-malate reversible transport via proton symport, no gene assigned.
- D-Mannose [extracellular space] + Phosphoenolpyruvate [cytosol] -> D-Mannose 6-phosphate [cytosol] + Pyruvate [cytosol]. D-mannose transport via PEP:Pyr PTS, encoded by unknown genes and ABD53_RS06780 and unknown genes.
- ATP [cytosol] + H2O [cytosol] + L-methionyl-L-alanine [extracellular space] -> ADP [cytosol] + H+ [cytosol] + L-methionyl-L-alanine [cytosol] + phosphate [cytosol]. L-methionyl-L-alanine transport via ABC system, encoded by ABD53_RS04570 or ABD53_RS04580 or ABD53_RS04575 or ABD53_RS15240 or (ABD53_RS04600 or ABD53_RS04590).
- H+ [extracellular space] + L-methionine [extracellular space] <-> H+ [cytosol] + L-methionine [cytosol]. L-methionine reversible transport via proton symport, no gene assigned.
- ATP [cytosol] + H2O [cytosol] + magnesium [extracellular space] -> ADP [cytosol] + H+ [cytosol] + magnesium [cytosol] + phosphate [cytosol]. magnesium transport via ABC system (EC 3.6.3.2), no gene assigned.
- D-Mannitol [extracellular space] + Phosphoenolpyruvate [cytosol] -> D-Mannitol 1-phosphate [cytosol] + Pyruvate [cytosol]. mannitol transport via PEP:Pyr PTS, encoded by ABD53_RS06780 and ABD53_RS06805 and unknown gene and ABD53_RS06805 and unknown gene.
- ATP [cytosol] + H2O [cytosol] + Mn2+ [extracellular space] -> ADP [cytosol] + H+ [cytosol] + Mn2+ [cytosol] + phosphate [cytosol]. manganese transport via ABC system (EC 3.6.3.35), encoded by ABD53_RS10035 and ABD53_RS10025 and unknown genes.
- H+ [extracellular space] + Mn2+ [extracellular space] -> H+ [cytosol] + Mn2+ [cytosol]. manganese transport in via proton symport, encoded by ABD53_RS03420 or ABD53_RS13705 or ABD53_RS08635.
- H+ [extracellular space] + Sodium [cytosol] <-> H+ [cytosol] + Sodium [extracellular space]. Sodium Proton Antiporter (H:Na Is 1:1), encoded by ABD53_RS10670 or ABD53_RS09400 or (ABD53_RS09400 and unknown gene).
- Ammonium [extracellular space] <-> Ammonium [cytosol]. Transport of Ammonium ion (EC 3.2.1.18), no gene assigned.
- H+ [extracellular space] + Nitrite [extracellular space] <-> H+ [cytosol] + Nitrite [cytosol]. nitrite transport in via proton symport, reversible, encoded by ABD53_RS10410.
- H+ [extracellular space] + Nitrate [extracellular space] -> H+ [cytosol] + Nitrate [cytosol]. nitrate transport in via proton symport, encoded by ABD53_RS10410.
- O2 [extracellular space] -> O2 [cytosol]. O2 transport in via diffusion, no gene assigned.
- oxalate(2-) [cytosol] -> oxalate(2-) [extracellular space]. Oxalate secretion by diffusion, no gene assigned.
- ATP [cytosol] + H2O [cytosol] + Lead [cytosol] -> ADP [cytosol] + H+ [cytosol] + Lead [extracellular space] + phosphate [cytosol]. Lead (Pb+2) ABC transporter, encoded by ABD53_RS10200 or ABD53_RS08735 or ABD53_RS08745 or ABD53_RS08700 or ABD53_RS00145.
- H+ [extracellular space] + L-phenylalanine [extracellular space] <-> H+ [cytosol] + L-phenylalanine [cytosol]. L-phenylalanine reversible transport via proton symport, no gene assigned.
- ATP [cytosol] + H2O [cytosol] + phosphate [extracellular space] -> ADP [cytosol] + H+ [cytosol] + 2 phosphate [cytosol]. phosphate transport via ABC system (EC 3.6.3.27), encoded by ABD53_RS04840 and ABD53_RS04830 and ABD53_RS04835 and ABD53_RS04825.
- Sodium [extracellular space] + (R)-Pantothenate [extracellular space] -> Sodium [cytosol] + (R)-Pantothenate [cytosol]. Pantothenate sodium symporter, encoded by ABD53_RS02425.
- ATP [cytosol] + H2O [cytosol] + L-proline [extracellular space] -> ADP [cytosol] + H+ [cytosol] + phosphate [cytosol] + L-proline [cytosol]. L-proline transport via ABC system, encoded by ABD53_RS12920 or ABD53_RS04245.
- H+ [extracellular space] + L-proline [extracellular space] <-> H+ [cytosol] + L-proline [cytosol]. L-Proline Reversible Transport via Proton Symport, no gene assigned.
- Sodium [extracellular space] + L-proline [extracellular space] -> Sodium [cytosol] + L-proline [cytosol]. Na+/Proline-L Symporter, encoded by ABD53_RS07865.
- ATP [cytosol] + H2O [cytosol] + Putrescine [extracellular space] -> ADP [cytosol] + H+ [cytosol] + phosphate [cytosol] + Putrescine [cytosol]. Putrescine-ABC transport (EC 3.6.3.31), encoded by ABD53_RS10650 and unknown gene and ABD53_RS10645 and (ABD53_RS10635 or ABD53_RS10640) and unknown genes and ABD53_RS10630.
- H+ [extracellular space] + Putrescine [extracellular space] <-> H+ [cytosol] + Putrescine [cytosol]. putrescine transport in via proton symport, no gene assigned.
- Phosphoenolpyruvate [cytosol] + Salicin [extracellular space] -> Pyruvate [cytosol] + Salicin 6-phosphate [cytosol]. salicin transport via PEP:Pyr PTS, encoded by unknown genes and ABD53_RS06780.
- Phosphoenolpyruvate [cytosol] + D-glucitol [extracellular space] -> Pyruvate [cytosol] + D-Sorbitol 6-phosphate [cytosol]. D sorbitol transport via PEPPyr PTS, encoded by unknown genes and ABD53_RS06780 and unknown gene.
- H+ [extracellular space] + D-glucitol [extracellular space] <-> H+ [cytosol] + D-glucitol [cytosol]. D sorbitol transport in via proton symport, no gene assigned.
- H+ [extracellular space] + L-serine [extracellular space] <-> H+ [cytosol] + L-serine [cytosol]. L-serine reversible transport via proton symport, no gene assigned.
- ATP [cytosol] + H2O [cytosol] + Siroheme [extracellular space] -> ADP [cytosol] + H+ [cytosol] + phosphate [cytosol] + Siroheme [cytosol]. Siroheme transport via ABC system, no gene assigned.
- H+ [extracellular space] + sulfate [extracellular space] <-> H+ [cytosol] + sulfate [cytosol]. sulfate transport in via proton symport, encoded by ABD53_RS10665.
- ATP [cytosol] + H2O [cytosol] + Spermidine [extracellular space] -> ADP [cytosol] + H+ [cytosol] + phosphate [cytosol] + Spermidine [cytosol]. spermidine transport via ABC system (EC 3.6.3.31), encoded by ABD53_RS10630 and unknown genes and (ABD53_RS10640 or ABD53_RS10635) and ABD53_RS10645 and ABD53_RS10650 and unknown gene.
- H+ [extracellular space] + Succinate [extracellular space] <-> H+ [cytosol] + Succinate [cytosol]. succinate transport via proton symport, no gene assigned.
- Phosphoenolpyruvate [cytosol] + Sucrose [extracellular space] -> Pyruvate [cytosol] + Sucrose 6-phosphate [cytosol]. sucrose transport via PEP:Pyr PTS (EC 2.7.1.69), encoded by unknown genes and ABD53_RS06780 and unknown gene.
- H+ [extracellular space] + Thymidine [extracellular space] <-> H+ [cytosol] + Thymidine [cytosol]. Thymidine Transport in via Proton Symport Reversible, encoded by ABD53_RS04345.
- H+ [cytosol] + Thiamin [extracellular space] <-> H+ [extracellular space] + Thiamin [cytosol]. Thiamine Transport in via Proton Antiport, encoded by ABD53_RS08565.
- Phosphoenolpyruvate [cytosol] + Trehalose [extracellular space] -> Pyruvate [cytosol] + alpha,alpha-Trehalose 6-phosphate [cytosol]. trehalose transport via PEP:Pyr PTS (EC 2.7.1.69), encoded by ABD53_RS06780 and unknown genes.
- H+ [extracellular space] + L-tyrosine [extracellular space] <-> H+ [cytosol] + L-tyrosine [cytosol]. L-tyrosine reversible transport via proton symport, no gene assigned.
- H+ [extracellular space] + uracil [extracellular space] -> H+ [cytosol] + uracil [cytosol]. uracil transport in via proton symport, encoded by ABD53_RS08565.
- H+ [extracellular space] + Uridine [extracellular space] <-> H+ [cytosol] + Uridine [cytosol]. Uridine Transport in via Proton Symport Reversible, encoded by ABD53_RS04345.
- ATP [cytosol] + H2O [cytosol] + L-valine [extracellular space] -> ADP [cytosol] + H+ [cytosol] + phosphate [cytosol] + L-valine [cytosol]. L-valine transport via ABC system, encoded by (ABD53_RS08475 or ABD53_RS12475) or ABD53_RS12455 or (ABD53_RS12465 or ABD53_RS08485) or (ABD53_RS08480 or ABD53_RS12470) or (ABD53_RS12460 or ABD53_RS08490).
- Chloride [extracellular space] <-> Chloride [cytosol]. Major Facilitator(MFS) TCDB:2.A.1.14.6, no gene assigned.
- ATP [cytosol] + Cu2+ [extracellular space] + H2O [cytosol] -> ADP [cytosol] + Cu2+ [cytosol] + H+ [cytosol] + phosphate [cytosol]. Copper transport via ABC system (EC 3.6.3.4), encoded by ABD53_RS08735 or ABD53_RS10200 or ABD53_RS08745 or ABD53_RS08700 or ABD53_RS00145.
- ATP [cytosol] + Cu2+ [cytosol] + H2O [cytosol] -> ADP [cytosol] + Cu2+ [extracellular space] + H+ [cytosol] + phosphate [cytosol]. Copper export via ATPase (EC 3.6.3, 3.6.3.4), encoded by ABD53_RS10200 or ABD53_RS08735 or ABD53_RS08745 or ABD53_RS08700 or ABD53_RS00145.
- H+ [extracellular space] + Ornithine [extracellular space] <-> H+ [cytosol] + Ornithine [cytosol]. orntithine reversible transport in via proton symport, no gene assigned.
- L-arginine [extracellular space] + Ornithine [cytosol] <-> L-arginine [cytosol] + Ornithine [extracellular space]. Y+Lat2 Utilized Transport, encoded by ABD53_RS10725 or ABD53_RS02900.
- ATP [cytosol] + H2O [cytosol] + D-ribose [cytosol] -> ADP [cytosol] + H+ [cytosol] + phosphate [cytosol] + D-ribose [extracellular space]. D-ribose transport out via ABC system, encoded by unknown gene and (ABD53_RS02495 or ABD53_RS02450) and ABD53_RS02490 and ABD53_RS02480.
- ATP [cytosol] + H2O [cytosol] + D-ribose [extracellular space] -> ADP [cytosol] + H+ [cytosol] + phosphate [cytosol] + D-ribose [cytosol]. D-ribose transport via ABC system (EC 3.6.3.17), encoded by (ABD53_RS02450 or ABD53_RS02495) and ABD53_RS02490 and unknown gene and ABD53_RS02480.